Organism: Geobacillus kaustophilus HTA426, genome GCF_000009785.1 (Bacilli); 5 of 5 orthologous groups of one pathway present.

- GcvP1, Glycine cleavage system protein P (pyridoxal-binding), N-terminal domain (COG0403; EC 1.4.4.2): GK_RS12490 (WP_011231906.1, 448 aa)
- GcvP2, Glycine cleavage system protein P (pyridoxal-binding), C-terminal domain (COG1003; EC 1.4.4.2): GK_RS12485 (WP_025038885.1, 490 aa)
- GcvT, Glycine cleavage system protein T (aminomethyltransferase) (COG0404; EC 2.1.2.10): GK_RS12495 (WP_011231907.1, 364 aa)
- GcvH, Glycine cleavage system protein H (lipoate-binding) (COG0509): GK_RS15405 (WP_011232474.1, 127 aa)
- Lpd, Dihydrolipoyl dehydrogenase (COG1249; EC 1.8.1.4): GK_RS05770 (WP_011230561.1, 470 aa), GK_RS12265 (WP_011231861.1, 473 aa), GK_RS15860 (WP_011232566.1, 546 aa)

Pathway or system: Glycine cleavage.
